Molybdopterin biosynthesis in Paraburkholderia panacisoli

Class: Cofactor biosynthesis. Proteins placed by automatic annotation (unreviewed entries).

Member: molybdopterin synthase (EC 2.8.1.12). Genes: moaE (FVF58_28740, A0A5B0GRM9)
  2 [molybdopterin-synthase sulfur-carrier protein]-C-terminal-Gly-aminoethanethioate + cyclic pyranopterin phosphate + H2O = molybdopterin + 2 [molybdopterin-synthase sulfur-carrier protein]-C-terminal Gly-Gly + 2 H(+) [RHEA:26333]
Member: molybdopterin adenylyltransferase (EC 2.7.7.75). Genes: FVF58_31055 (A0A5B0GMB2)
  molybdopterin + ATP + H(+) = adenylyl-molybdopterin + diphosphate [RHEA:31331]
Member: molybdopterin molybdotransferase (EC 2.10.1.1). Genes: FVF58_34045 (A0A5B0GM86), FVF58_28750 (A0A5B0GRZ7)
  adenylyl-molybdopterin + molybdate = Mo-molybdopterin + AMP + H(+) [RHEA:35047]
Member: GTP 3',8-cyclase (EC 4.1.99.22). Genes: moaA (FVF58_34055, A0A5B0GKF6), moaA (FVF58_02690, A0A5B0HHX2)
  GTP + AH2 + S-adenosyl-L-methionine = (8S)-3',8-cyclo-7,8-dihydroguanosine 5'-triphosphate + 5'-deoxyadenosine + L-methionine + A + H(+) [RHEA:49576]
Member: cyclic pyranopterin monophosphate synthase (EC 4.6.1.17). Genes: moaC (FVF58_21990, A0A5B0H131)
  (8S)-3',8-cyclo-7,8-dihydroguanosine 5'-triphosphate = cyclic pyranopterin phosphate + diphosphate [RHEA:49580]
